Pathway: Type II diabetes mellitus - Piliocolobus tephrosceles (Ugandan red Colobus)
KEGG pathway pteh04930
Organism: Piliocolobus tephrosceles (Ugandan red Colobus) (Eukaryotes > Animals > Mammals > Primates)
The steps and any description are KEGG's general ones. This genome's genes are matched to them by orthology.
Class: Human Diseases > Endocrine and metabolic disease

[Interactions and regulation (reference wiring, genes placed by orthology)]
  ADIPOQ acts indirectly on SLC2A4.
  INS activates INSR.
  INSR activates IRS1 and IRS1/IRS2/IRS4.
  INSR acts indirectly on MAPK3/MAPK1.
  IRS1/IRS2/IRS4 activates PIK3CA group (PIK3CA, PIK3CB, PIK3CD, PIK3R1, PIK3R3, PIK3R2).
  PIK3CA group acts indirectly on SLC2A4, MTOR and PRKCZ.
  PRKCZ inhibits IRS1/IRS2/IRS4 by phosphorylation.
  MTOR inhibits IRS1/IRS2/IRS4 by phosphorylation.
  IRS1 activates PIK3CA group.
  MAPK3/MAPK1 acts indirectly on IRS1/IRS2/IRS4.
  TNF acts indirectly on IKBKB, MAPK10/MAPK9/MAPK8 and MTOR.
  MAPK10/MAPK9/MAPK8 inhibits IRS1/IRS2/IRS4 by phosphorylation.
  MAPK10/MAPK9/MAPK8 is linked to Fatty acid (relation type not given).
  IKBKB inhibits IRS1/IRS2/IRS4 by phosphorylation.
  IKBKB is linked to Fatty acid (relation type not given).
  SOCS1/SOCS2/SOCS3 inhibits IRS1/IRS2/IRS4 and INSR.
  PRKCE/PRKCD inhibits IRS1/IRS2/IRS4 by phosphorylation.
  PRKCE/PRKCD is linked to D-Glucose (relation type not given).
  PDX1 induces expression of INS.
  ABCC8 is linked to ATP (relation type not given).
  ABCC8 acts indirectly on CACNA1A group (CACNA1A, CACNA1B, CACNA1C, CACNA1D, CACNA1E, CACNA1G).
  CACNA1A group is linked to INS via Calcium cation.
  KCNJ11 is linked to ATP and Potassium cation (relation type not given).
  KCNJ11 acts indirectly on CACNA1A group.
  MAFA induces expression of INS.
  SLC2A2 is linked to D-Glucose (relation type not given).
  HK3 group (HK3, HK2, HKDC1, HK1, GCK) is linked to D-Glucose (relation type not given).
  HK3 group acts indirectly on PKM/PKLR.
  PKM/PKLR is linked to Pyruvate (relation type not given).

[Genes]
  HK3 (111521608): hexokinase-3 isoform X1 [K00844; EC 2.7.1.1]
  HK2 (111523396): hexokinase-2 isoform X2 [K00844; EC 2.7.1.1]
  HKDC1 (111537778): hexokinase HKDC1 [K00844; EC 2.7.1.1]
  HK1 (111537910): hexokinase-1 [K00844; EC 2.7.1.1]
  PKM (111548313): pyruvate kinase PKM isoform X1 [K00873; EC 2.7.1.40]
  PIK3CA (111521403): phosphatidylinositol 4,5-bisphosphate 3-kinase catalytic subunit alpha isoform [K00922; EC 2.7.1.153]
  PIK3CB (111523340): phosphatidylinositol 4,5-bisphosphate 3-kinase catalytic subunit beta isoform [K00922; EC 2.7.1.153]
  PIK3CD (111544647): phosphatidylinositol 4,5-bisphosphate 3-kinase catalytic subunit delta isoform isoform X1 [K00922; EC 2.7.1.153]
  PIK3R1 (111539891): phosphatidylinositol 3-kinase regulatory subunit alpha isoform X1 [K02649]
  PIK3R3 (111548774): phosphatidylinositol 3-kinase regulatory subunit gamma [K02649]
  PIK3R2 (111554247): phosphatidylinositol 3-kinase regulatory subunit beta [K02649]
  TNF (111523940): tumor necrosis factor [K03156]
  CACNA1A (111523866): voltage-dependent P/Q-type calcium channel subunit alpha-1A isoform X1 [K04344]
  MAPK3 (111525729): mitogen-activated protein kinase 3 isoform X1 [K04371; EC 2.7.11.24]
  MAPK1 (111530673): mitogen-activated protein kinase 1 [K04371; EC 2.7.11.24]
  MAPK10 (111530867): mitogen-activated protein kinase 10 isoform X1 [K04440; EC 2.7.11.24]
  MAPK9 (111535725): mitogen-activated protein kinase 9 isoform X1 [K04440; EC 2.7.11.24]
  MAPK8 (111554538): mitogen-activated protein kinase 8 isoform X1 [K04440; EC 2.7.11.24]
  INS (111520623): insulin isoform X1 [K04526]
  INSR (111522649): insulin receptor [K04527; EC 2.7.10.1]
  SOCS1 (111555212): suppressor of cytokine signaling 1 [K04694]
  SOCS2 (111551025): suppressor of cytokine signaling 2 [K04695]
  SOCS3 (111542349): suppressor of cytokine signaling 3 [K04696]
  CACNA1B (111553106): voltage-dependent N-type calcium channel subunit alpha-1B isoform X1 [K04849]
  CACNA1C (111520328): voltage-dependent L-type calcium channel subunit alpha-1C [K04850]
  CACNA1D (111524370): voltage-dependent L-type calcium channel subunit alpha-1D isoform X1 [K04851]
  CACNA1E (111536962): voltage-dependent R-type calcium channel subunit alpha-1E isoform X1 [K04852]
  CACNA1G (111537578): voltage-dependent T-type calcium channel subunit alpha-1G isoform X1 [K04854]
  KCNJ11 (111555070): ATP-sensitive inward rectifier potassium channel 11 isoform X1 [K05004]
  ABCC8 (111555065): ATP-binding cassette subfamily C (CFTR/MRP) member 8 [K05032]
  PRKCD (111524359): protein kinase C delta type [K06068; EC 2.7.11.13]
  IRS2 (111546313): insulin receptor substrate 2 [K07187]
  SLC2A4 (111521329): solute carrier family 2, facilitated glucose transporter member 4 [K07191]
  MTOR (111526309): serine/threonine-protein kinase mTOR isoform X1 [K07203; EC 2.7.11.1]
  IKBKB (111544093): inhibitor of nuclear factor kappa-B kinase subunit beta isoform X1 [K07209; EC 2.7.11.10]
  ADIPOQ (111544373): adiponectin [K07296]
  SLC2A2 (111543526): solute carrier family 2, facilitated glucose transporter member 2 isoform X1 [K07593]
  PDX1 (111534199): pancreas/duodenum homeobox protein 1 [K07594]
  MAFA (111553379): transcription factor MafA [K07595]
  PKLR (111543761): pyruvate kinase PKLR [K12406; EC 2.7.1.40]
  GCK (111552288): hexokinase-4 isoform X1 [K12407; EC 2.7.1.2]
  IRS1 (111527547): insulin receptor substrate 1 [K16172]
  IRS4 (111536706): insulin receptor substrate 4 [K17446]
  PRKCE (111550425): protein kinase C epsilon type [K18050; EC 2.7.11.13]
  PRKCZ (111544572): protein kinase C zeta type isoform X1 [K18952; EC 2.7.11.13]
